Organism: Sequoiadendron giganteum
Source: MapMan bin assignment (PLAZA 5.0)

Subunit alpha (1):
SEGI_34086

Subunit beta (1):
SEGI_15310

MapMan bin: Amino acid metabolism > biosynthesis > shikimate family > tryptophan > anthranilate synthase heterodimer
Identifier: 4.1.5.3.1
Parent bin: Amino acid metabolism > biosynthesis > shikimate family > tryptophan
Child terms with annotated genes: Amino acid metabolism > biosynthesis > shikimate family > tryptophan > anthranilate synthase heterodimer > subunit alpha (1); Amino acid metabolism > biosynthesis > shikimate family > tryptophan > anthranilate synthase heterodimer > subunit beta (1)
